L-lysine degradation via saccharopine pathway in Yamadazyma tenuis ATCC 10573

Class: Amino-acid degradation. Proteins placed by automatic annotation (unreviewed entries).

Other members. Genes: CANTEDRAFT_113832 (G3B472)
